Selenocysteinyl-tRNA(Sec) biosynthesis in Ligilactobacillus pobuzihii

Class: Aminoacyl-tRNA biosynthesis. Proteins placed by automatic annotation (unreviewed entries).

Sub-pathway: L-seryl-tRNA(Sec) from L-serine and tRNA(Sec)
Step 1 of 1: serine--tRNA ligase (EC 6.1.1.11). Genes: serS (IV66_GL002061, A0A0R2L926)
  tRNA(Ser) + L-serine + ATP = L-seryl-tRNA(Ser) + AMP + diphosphate + H(+) [RHEA:12292]
  tRNA(Sec) + L-serine + ATP = L-seryl-tRNA(Sec) + AMP + diphosphate + H(+) [RHEA:42580]
